MapMan bin: Lipid metabolism > sphingolipid biosynthesis > glycosylinositol phosphorylceramide (GIPC) biosynthesis > inositol phosphorylceramide glucuronosyltransferase (IPUT1)
Species: Sequoiadendron giganteum
Database: MapMan bin assignment (PLAZA 5.0)
Identifier: 5.4.14.2
Parent bin: Lipid metabolism > sphingolipid biosynthesis > glycosylinositol phosphorylceramide (GIPC) biosynthesis

Genes assigned to this bin (1):
- SEGI_37218
